Organism: Natrinema versiforme JCM 10478. Proteins placed by automatic annotation (unreviewed entries).

Sub-pathway: L-isoleucine from 2-oxobutanoate
Step 1 of 4: acetolactate synthase (EC 2.2.1.6). Genes: C489_10044 (L9Y3G7)
  2 pyruvate + H(+) = (2S)-2-acetolactate + CO2 [RHEA:25249]
Step 2 of 4: ketol-acid reductoisomerase (NADP(+)) (EC 1.1.1.86); ketol-acid reductoisomerase [NAD(P)(+)] (EC 1.1.1.383); ketol-acid reductoisomerase (NAD(+)) (EC 1.1.1.382). Genes: ilvC (C489_10034, L9Y159)
  (2R)-2,3-dihydroxy-3-methylbutanoate + NADP(+) = (2S)-2-acetolactate + NADPH + H(+) [RHEA:22068]
  (2R,3R)-2,3-dihydroxy-3-methylpentanoate + NADP(+) = (S)-2-ethyl-2-hydroxy-3-oxobutanoate + NADPH + H(+) [RHEA:13493]
  (2R)-2,3-dihydroxy-3-methylbutanoate + NAD(+) = (2S)-2-acetolactate + NADH + H(+) [RHEA:30627]
Step 3 of 4: dihydroxy-acid dehydratase (EC 4.2.1.9). Genes: ilvD (C489_17304, L9XSP1)
  (2R)-2,3-dihydroxy-3-methylbutanoate = 3-methyl-2-oxobutanoate + H2O [RHEA:24809]
  (2R,3R)-2,3-dihydroxy-3-methylpentanoate = (S)-3-methyl-2-oxopentanoate + H2O [RHEA:27694]
Step 4 of 4: branched-chain-amino-acid transaminase (EC 2.6.1.42). Genes: ilvE (C489_10304, L9Y0A9)
  L-isoleucine + 2-oxoglutarate = (S)-3-methyl-2-oxopentanoate + L-glutamate [RHEA:24801]
  L-leucine + 2-oxoglutarate = 4-methyl-2-oxopentanoate + L-glutamate [RHEA:18321]
  L-valine + 2-oxoglutarate = 3-methyl-2-oxobutanoate + L-glutamate [RHEA:24813]

Not placed at a step:
Other members. Genes: C489_10039 (L9Y132), C489_08680 (L9Y323)

Pathway: L-isoleucine biosynthesis (amino-acid biosynthesis) in Natrinema versiforme JCM 10478.
